One subsystem of Minicystis-rosea (paromita98/RECONSTRUCTION-OF-GENOME-SCALE-METABOLIC-MODEL), a genome-scale metabolic model of Minicystis rosea: 3 reactions and 3 genes.

1. UDPglucose:D-glucose-6-phosphate 1-alpha-D-glucosyltransferase, EC 2.4.1.15
   UDP-glucose + D-glucose-6-phosphate <-> UDP + Trehalose 6-phosphate  (cytosol)
   Genes: NZ_CP016211_1_14377203_14378582 or NZ_CP016211_1_2281476_2280079 or NZ_CP016211_1_9818651_9820024

2. UDP-glucose:D-glucose-6-phosphate 1-alpha-D-glucosyltransferase, EC 2.4.1.15
   UDP-glucose + beta-D-Glucose 6-phosphate <-> UDP + Trehalose 6-phosphate  (cytosol)
   Genes: NZ_CP016211_1_14377203_14378582 or NZ_CP016211_1_2281476_2280079 or NZ_CP016211_1_9818651_9820024

3. UDPglucose:D-glucose-6-phosphate 1-alpha-D-glucosyltransferase, EC 2.4.1.15
   UDP-glucose + 6-O-phosphonato-alpha-D-glucopyranose <-> UDP + Trehalose 6-phosphate  (cytosol)
   Genes: NZ_CP016211_1_14377203_14378582 or NZ_CP016211_1_2281476_2280079 or NZ_CP016211_1_9818651_9820024

Genes: NZ_CP016211_1_14377203_14378582, NZ_CP016211_1_2281476_2280079, NZ_CP016211_1_9818651_9820024

Subsystem: trehalose biosynthesis I